Organism: Methylobacterium oryzae CBMB20. Proteins placed by automatic annotation (unreviewed entries).

Sub-pathway: UDP-alpha-D-glucuronate from UDP-alpha-D-glucose
Step 1 of 1: UDP-glucose 6-dehydrogenase (EC 1.1.1.22). Genes: MOC_1168 (A0A089NSX5)
  UDP-alpha-D-glucose + 2 NAD(+) + H2O = UDP-alpha-D-glucuronate + 2 NADH + 3 H(+) [RHEA:23596]

Pathway: UDP-alpha-D-glucuronate biosynthesis (nucleotide-sugar biosynthesis) in Methylobacterium oryzae CBMB20.
